Pathway: Butanoate metabolism - Methanobacterium sp. BAmetb5
KEGG pathway meto00650
Organism: Methanobacterium sp. BAmetb5 (Prokaryotes > Archaea > Methanobacteriota > Methanobacterium)
Derived from the reference map by orthology, which does not show that the pathway is active here.
Class: Metabolism > Carbohydrate metabolism

Reactions:
- Acetyl-CoA <=> Acetoacetyl-CoA. 2 Acetyl-CoA <=> CoA + Acetoacetyl-CoA (R00238, EC 2.3.1.9). Catalysed by acetyl-CoA C-acetyltransferase: CIT02_03055.
- Acetoacetyl-CoA + Acetyl-CoA => (S)-3-Hydroxy-3-methylglutaryl-CoA. (S)-3-Hydroxy-3-methylglutaryl-CoA + CoA <=> Acetyl-CoA + H2O + Acetoacetyl-CoA (R01978, EC 2.3.3.10). Catalysed by hydroxymethylglutaryl-CoA synthase: CIT02_03050.
- L-Glutamate => 4-Aminobutanoate. L-Glutamate <=> 4-Aminobutanoate + CO2 (R00261, EC 4.1.1.15). Catalysed by glutamate decarboxylase: CIT02_10390.
- Pyruvate => (S)-2-Acetolactate. (S)-2-Acetolactate + CO2 <=> 2 Pyruvate (R00226, EC 2.2.1.6). Catalysed by acetolactate synthase I/II/III large subunit: ilvB (CIT02_07210), CIT02_10690; acetolactate synthase I/III small subunit: ilvN (CIT02_07215).
- Pyruvate => Acetyl-CoA. 2 Reduced ferredoxin + Acetyl-CoA + CO2 + 2 H+ <=> 2 Oxidized ferredoxin + Pyruvate + CoA (R01196, EC 1.2.7.1, 1.2.7.11). Catalysed by pyruvate ferredoxin oxidoreductase alpha subunit: porA (CIT02_10260); pyruvate ferredoxin oxidoreductase beta subunit: CIT02_10255; pyruvate ferredoxin oxidoreductase delta subunit: CIT02_10265; pyruvate ferredoxin oxidoreductase gamma subunit: CIT02_10270; 2-oxoglutarate/2-oxoacid ferredoxin oxidoreductase subunit alpha: CIT02_05940, CIT02_06135; 2-oxoglutarate/2-oxoacid ferredoxin oxidoreductase subunit beta: CIT02_05935, CIT02_06130.

Compounds on the reference map, across all species:
Pyruvate; Acetyl-CoA; L-Glutamate; 2-Oxoglutarate; Succinate; Succinyl-CoA; Fumarate; Methanol; Butanoyl-CoA; Acetoacetate; Acetone; Succinate semialdehyde; Butanoic acid; Acetoacetyl-CoA; 4-Aminobutanoate; (S)-3-Hydroxy-3-methylglutaryl-CoA; (R)-Malate; Diacetyl; (R)-Acetoin; Crotonoyl-CoA; 4-Hydroxybutanoic acid; (R)-3-Hydroxybutanoate; (S)-3-Hydroxybutanoyl-CoA; Maleic acid; Butanal; (S)-Acetoin; Propan-2-ol; Vinylacetyl-CoA; Glutaconyl-1-CoA; Butanoylphosphate; 2-Hydroxyglutarate; (R,R)-Butane-2,3-diol; (S,S)-Butane-2,3-diol; 2-Hydroxyglutaryl-CoA; (R)-3-Hydroxybutanoyl-CoA; (R)-3-((R)-3-Hydroxybutanoyloxy)butanoate; (S)-2-Acetolactate; 1-Butanol; Poly-beta-hydroxybutyrate; 3-Butynoate; 3-Butyn-1-al; 3-Butyn-1-ol; 4-Hydroxybutyryl-CoA; Methyl acetate; meso-2,3-Butanediol; Propane; Butane

Related pathways:
- Glycolysis / Gluconeogenesis; Citrate cycle (TCA cycle); Alanine, aspartate and glutamate metabolism; Arginine and proline metabolism; Pyruvate metabolism; Vitamin B6 metabolism
